A KEGG organism pathway
Organism: Hydrogenophaga crassostreae (Prokaryotes > Bacteria > Betaproteobacteria > Hydrogenophaga)
Projected from a reference pathway through KEGG orthologs, so not all of it need apply to this organism.
Only part of this genome's gene assignments is listed here.

## Reaction sequence 1
1) L-Aspartate => 4-Phospho-L-aspartate. ATP + L-Aspartate <=> ADP + 4-Phospho-L-aspartate (R00480, EC 2.7.2.4). Catalysed by aspartate kinase: LPB072_08905.
2) 4-Phospho-L-aspartate => L-Aspartate 4-semialdehyde. L-Aspartate 4-semialdehyde + Orthophosphate + NADP+ <=> 4-Phospho-L-aspartate + NADPH + H+ (R02291, EC 1.2.1.11). Catalysed by aspartate-semialdehyde dehydrogenase: LPB072_16690.
3) L-Aspartate 4-semialdehyde => (2S,4S)-4-Hydroxy-2,3,4,5-tetrahydrodipicolinate. L-Aspartate 4-semialdehyde + Pyruvate <=> (2S,4S)-4-Hydroxy-2,3,4,5-tetrahydrodipicolinate + H2O (R10147, EC 4.3.3.7). Catalysed by 4-hydroxy-tetrahydrodipicolinate synthase: LPB072_14295.
4) (2S,4S)-4-Hydroxy-2,3,4,5-tetrahydrodipicolinate => 2,3,4,5-Tetrahydrodipicolinate. 2,3,4,5-Tetrahydrodipicolinate + NAD+ + H2O <=> (2S,4S)-4-Hydroxy-2,3,4,5-tetrahydrodipicolinate + NADH + H+ (R04198, EC 1.17.1.8). Catalysed by 4-hydroxy-tetrahydrodipicolinate reductase: LPB072_02415. Alternatively: 2,3,4,5-Tetrahydrodipicolinate + NADP+ + H2O <=> (2S,4S)-4-Hydroxy-2,3,4,5-tetrahydrodipicolinate + NADPH + H+ (R04199, EC 1.17.1.8). Catalysed by 4-hydroxy-tetrahydrodipicolinate reductase: LPB072_02415.
5) 2,3,4,5-Tetrahydrodipicolinate => N-Succinyl-2-L-amino-6-oxoheptanedioate. Succinyl-CoA + 2,3,4,5-Tetrahydrodipicolinate + H2O <=> CoA + N-Succinyl-2-L-amino-6-oxoheptanedioate (R04365, EC 2.3.1.117). Catalysed by 2,3,4,5-tetrahydropyridine-2,6-dicarboxylate N-succinyltransferase: LPB072_12670.
6) N-Succinyl-2-L-amino-6-oxoheptanedioate <=> N-Succinyl-LL-2,6-diaminoheptanedioate. N-Succinyl-LL-2,6-diaminoheptanedioate + 2-Oxoglutarate <=> N-Succinyl-2-L-amino-6-oxoheptanedioate + L-Glutamate (R04475, EC 2.6.1.17). Catalysed by acetylornithine/N-succinyldiaminopimelate aminotransferase: LPB072_15620; N-succinyldiaminopimelate aminotransferase: LPB072_12665.
7) N-Succinyl-LL-2,6-diaminoheptanedioate => LL-2,6-Diaminoheptanedioate. N-Succinyl-LL-2,6-diaminoheptanedioate + H2O <=> Succinate + LL-2,6-Diaminoheptanedioate (R02734, EC 3.5.1.18). Catalysed by succinyl-diaminopimelate desuccinylase: LPB072_12680, LPB072_16550.
8) LL-2,6-Diaminoheptanedioate <=> meso-2,6-Diaminoheptanedioate (R02735, EC 5.1.1.7). Catalysed by diaminopimelate epimerase: LPB072_20995.
9) meso-2,6-Diaminoheptanedioate => L-Lysine. meso-2,6-Diaminoheptanedioate <=> L-Lysine + CO2 (R00451, EC 4.1.1.20). Catalysed by diaminopimelate decarboxylase: LPB072_17335.

## Further reactions
meso-2,6-Diaminoheptanedioate => UDP-N-acetylmuramoyl-L-alanyl-gamma-D-glutamyl-meso-2,6-diaminopimelate. ATP + UDP-N-acetylmuramoyl-L-alanyl-D-glutamate + meso-2,6-Diaminoheptanedioate <=> ADP + Orthophosphate + UDP-N-acetylmuramoyl-L-alanyl-gamma-D-glutamyl-meso-2,6-diaminopimelate (R02788, EC 6.3.2.13). Catalysed by UDP-N-acetylmuramoyl-L-alanyl-D-glutamate--2,6-diaminopimelate ligase: LPB072_20935.
UDP-N-acetylmuramoyl-L-alanyl-gamma-D-glutamyl-meso-2,6-diaminopimelate => UDP-N-acetylmuramoyl-L-alanyl-D-glutamyl-6-carboxy-L-lysyl-D-alanyl-D-alanine. ATP + UDP-N-acetylmuramoyl-L-alanyl-gamma-D-glutamyl-meso-2,6-diaminopimelate + D-Alanyl-D-alanine <=> ADP + Orthophosphate + UDP-N-acetylmuramoyl-L-alanyl-D-glutamyl-6-carboxy-L-lysyl-D-alanyl-D-alanine (R04617, EC 6.3.2.10). Catalysed by UDP-N-acetylmuramoyl-tripeptide--D-alanyl-D-alanine ligase: LPB072_20930.
L-Homoserine <=> L-Aspartate 4-semialdehyde. L-Homoserine + NAD+ <=> L-Aspartate 4-semialdehyde + NADH + H+ (R01773, EC 1.1.1.3). Catalysed by homoserine dehydrogenase: LPB072_08135.
L-Homoserine <=> L-Aspartate 4-semialdehyde. L-Homoserine + NADP+ <=> L-Aspartate 4-semialdehyde + NADPH + H+ (R01775, EC 1.1.1.3). Catalysed by homoserine dehydrogenase: LPB072_08135.

The pathway described above: Lysine biosynthesis - Hydrogenophaga crassostreae
KEGG pathway hyl00300
Class: Metabolism > Amino acid metabolism

## Modules complete in this genome
Lysine biosynthesis, succinyl-DAP pathway, aspartate => lysine (M00016)
